Lipid IV(A) biosynthesis in Tabrizicola piscis

Class: Glycolipid biosynthesis. Proteins placed by automatic annotation (unreviewed entries).

Sub-pathway: lipid IV(A) from (3R)-3-hydroxytetradecanoyl-[acyl-carrier-protein] and UDP-N-acetyl-alpha-D-glucosamine
Step 2 of 6: UDP-3-O-acyl-N-acetylglucosamine deacetylase (EC 3.5.1.108). Genes: lpxC (EI545_16910, A0A3S8UA74)
  a UDP-3-O-[(3R)-3-hydroxyacyl]-N-acetyl-alpha-D-glucosamine + H2O = a UDP-3-O-[(3R)-3-hydroxyacyl]-alpha-D-glucosamine + acetate [RHEA:67816]
Step 6 of 6: tetraacyldisaccharide 4'-kinase (EC 2.7.1.130). Genes: lpxK (EI545_11985, A0A3S8U760)
  a lipid A disaccharide + ATP = a lipid IVA + ADP + H(+) [RHEA:67840]
